A KEGG organism pathway
Organism: Salvelinus sp. IW2-2015 (Arctic char) (Eukaryotes > Animals > Fishes > other Teleostei)
Projected from a reference pathway through KEGG orthologs, so not all of it need apply to this organism.

Reaction sequence 1 (genes listed for only part of it):
1) D-Glucose 1-phosphate => UDP-glucose. UTP + D-Glucose 1-phosphate <=> Diphosphate + UDP-glucose (R00289, EC 2.7.7.9). Catalysed by UTP--glucose-1-phosphate uridylyltransferase: 111959313, 111982239.
2) UDP-glucose => UDP-glucuronate. UDP-glucose + H2O + 2 NAD+ <=> UDP-glucuronate + 2 NADH + 2 H+ (R00286, EC 1.1.1.22). Catalysed by UDPglucose 6-dehydrogenase: 111950083, 111964298.
3) UDP-glucuronate <=> beta-D-Glucuronoside. UDP-glucuronate + ROH <=> UDP + beta-D-Glucuronoside (R01383, EC 2.4.1.17). Catalysed by glucuronosyltransferase: 111953811, 111955059, 111959582, ugt5g1 (111960251), 111961884, 111976621, 111980249, 112069004, 112070990, 112070991, 112072603.
4) beta-D-Glucuronoside => D-Glucuronate. H2O + beta-D-Glucuronoside <=> D-Glucuronate + Alcohol (R01478, EC 3.2.1.31). Catalysed by beta-glucuronidase: 111963499, 111981126.
5) D-Glucuronate <=> L-Gulonate. L-Gulonate + NADP+ <=> D-Glucuronate + NADPH + H+ (R01481, EC 1.1.1.2). Catalysed by alcohol dehydrogenase (NADP+): akr1a1a (111957378), 111971199, 111975629.
6) L-Gulonate <=> L-Gulono-1,4-lactone. L-Gulono-1,4-lactone + H2O <=> L-Gulonate (R02933, EC 3.1.1.17). Catalysed by gluconolactonase: rgn (111981036).
7) L-Gulono-1,4-lactone => Ascorbate. Reaction R03184 then R00647 or R10053. No gene is listed for this step.

Reaction sequence 2 (genes listed for only part of it):
1) myo-Inositol => D-Glucuronate. myo-Inositol + Oxygen <=> D-Glucuronate + H2O (R01184, EC 1.13.99.1). Catalysed by inositol oxygenase: miox (111962539).
2) D-Glucuronate <=> D-Glucuronate 1-phosphate. ATP + D-Glucuronate <=> ADP + D-Glucuronate 1-phosphate (R01476, EC 2.7.1.43). Catalysed by glucuronokinase: gkup (111959889).
3) D-Glucuronate 1-phosphate => UDP-glucuronate. Reaction R01381. No gene is listed for this step.

Further reactions:
L-Galactose => L-Galactono-1,4-lactone. L-Galactose + NAD+ <=> L-Galactono-1,4-lactone + NADH + H+ (R07675, EC 1.1.1.122). Catalysed by D-threo-aldose 1-dehydrogenase: hsd17b14 (111980722), 111980723.
UDP-glucuronate => D-Glucuronate. UDP-glucuronate + H2O <=> UDP + D-Glucuronate (R08615, EC 2.4.1.17). Catalysed by glucuronosyltransferase: 111953811, 111955059, 111959582, ugt5g1, 111961884, 111976621, 111980249, 112069004, 112070990, 112070991, 112072603.
D-Glucuronolactone <=> D-Glucarate. D-Glucuronolactone + NAD+ + 2 H2O <=> D-Glucarate + NADH + H+ (R02957, EC 1.2.1.3). Catalysed by aldehyde dehydrogenase (NAD+): 111950330, 111964887, 111967313, aldh16a1 (111980446), 112074184, 112074291; aldehyde dehydrogenase family 9 member A1: aldh9a1b (111956650), aldh9a1a.1 (111975454); aldehyde dehydrogenase family 7 member A1: aldh7a1 (111961923).
2,5-Dioxopentanoate <=> 2-Oxoglutarate. 2,5-Dioxopentanoate + NADP+ + H2O <=> 2-Oxoglutarate + NADPH + H+ (R00264, EC 1.2.1.3). Catalysed by aldehyde dehydrogenase (NAD+): 111950330, 111964887, 111967313, aldh16a1, 112074184, 112074291.

Name of this pathway: Ascorbate and aldarate metabolism - Salvelinus sp. IW2-2015 (Arctic char)
KEGG pathway salp00053
Class: Metabolism > Carbohydrate metabolism
